Organism: Eudyptula minor. Proteins placed by automatic annotation (unreviewed entries).

Sub-pathway: glutathione from L-cysteine and L-glutamate
Step 1 of 2: glutamate--cysteine ligase (EC 6.3.2.2). Genes: GCLC (FQV19_0002010, A0A8J4NND7)
  L-cysteine + L-glutamate + ATP = gamma-L-glutamyl-L-cysteine + ADP + phosphate + H(+) [RHEA:13285]
Step 2 of 2: glutathione synthase (EC 6.3.2.3). Genes: Gss (FQV19_0000318, A0A8J4IZF1)
  gamma-L-glutamyl-L-cysteine + glycine + ATP = glutathione + ADP + phosphate + H(+) [RHEA:13557]
  gamma-L-glutamyl-(2S)-2-aminobutanoate + glycine + ATP = ophthalmate + ADP + phosphate + H(+) [RHEA:72075]

Not placed at a step:
Other members. Genes: GCLM (FQV19_0005947, A0A8J4N6R2)

Pathway: glutathione biosynthesis (sulfur metabolism) in Eudyptula minor.
